AGORA2 Lactobacillus iners ATCC 55195: Pentose and glucuronate interconversions
Organism: Lactobacillus iners ATCC 55195
7 reactions and 10 genes.
Reactions are grouped by the subsystem they have in other AGORA2 strains.

reaction | equation | compartment | EC | gene rule | PMID
L-arabinose isomerase | L-arabinose <-> L-Ribulose | cytoplasm | 5.3.1.4 | WP_006733448.1 or HMPREF9223_RS03620 | -
GDP-L-galactose phosphorylase | hydrogenphosphate + GDP-L-galactose <-> D-galactopyranose 1-phosphate + GDP + proton | cytoplasm | - | WP_035511984.1 | -
D-Galactono-1,4-lactone hydroxyacylhydrolase | gamma-D-Galactonolactone + Water <-> D-Galactonate + proton | cytoplasm | - | WP_006737088.1 | -
ATP:D-galacturonate 1-phosphotransferase | ATP + D-Galacturonate <-> ADP + D-Galacturonate 1-phosphate | cytoplasm | - | udk [WP_006729167.1] or HMPREF9223_RS03290 | -
L-ribulose-5-phosphate 3-epimerase | L-Ribulose 5-phosphate <-> L-Xylulose 5-phosphate | cytoplasm | - | 888801.3.1056_38.peg | -
Rhamnulose-1-phosphate aldolase (xylulose-1-phosphate) | L-Xylulose 1-phosphate -> Dihydroxyacetone phosphate + glycolaldehyde | cytoplasm | 4.1.2.19 | HMPREF9223_RS03195 | -
xylose isomerase | aldehydo-D-xylose <-> D-xylulose | cytoplasm | 5.3.1.5 | WP_006736984.1 or HMPREF9223_RS03600 | -

Genes: WP_006733448.1, HMPREF9223_RS03620, WP_035511984.1, WP_006737088.1, udk, HMPREF9223_RS03290, 888801.3.1056_38.peg, HMPREF9223_RS03195, WP_006736984.1, HMPREF9223_RS03600